# Trim34a
Organism: Mus musculus (translated from human by orthology)
Identifier: Q99PP6
Protein name: E3 ubiquitin-protein ligase TRIM34A

Regulation collected from pathway and interaction resources:
- E2f4 (Transcription factor E2F4) regulates transcription of Trim34a [HTRIdb; PMID 17531812]
- Binding partners, no direction known: Trim12c [HINT, Lit-BM-17; PMID 16828831, 33961781, 22493164]; Trim5 [HINT, Lit-BM-17; PMID 16828831, 33961781, 22493164]